One subsystem of EMBL GEMs Terracidiphilus gabretensis S55, a genome-scale metabolic model of Terracidiphilus gabretensis S55: 5 reactions and 3 genes.
The model file names no subsystems; reactions are grouped by the subsystem or pathway that their identifiers have in BiGG, VMH, KEGG or MetaCyc, so a group may be only a fragment of its pathway.

1. Nicotinate-mononucleotide adenylyltransferase, EC 6.3.5.1
   ATP + Deamino-NAD+ + L-Glutamine + H2O -> AMP + L-Glutamate + H+ + NAD+ + Diphosphate  (cytosol)
   Genes: WP_058185602.1

2. Nicotinamide ribonucleotide phosphohydrolase, EC 3.1.3.5
   H2O + NMN -> Phosphate + N Ribosylnicotinamide C11H15N2O5  (cytosol)
   Genes: WP_058187612.1

3. Purine nucleoside phosphorylase, EC 2.4.2.1
   Phosphate + N Ribosylnicotinamide C11H15N2O5 <-> H+ + Nicotinamide + Alpha-D-Ribose 1-phosphate  (cytosol)
   Genes: WP_058189447.1

4. Nucleotide phosphatase, EC 2.4.2.1
   H+ + Nicotinate + Alpha-D-Ribose 1-phosphate -> Phosphate + Nicotinate D-ribonucleoside  (cytosol)

5. Nicotinate D-ribonucleotide synthase (ATP), EC 2.7.1.173
   ATP + Nicotinate D-ribonucleoside -> ADP + H+ + Nicotinate D-ribonucleotide  (cytosol)
   Genes: WP_058187612.1

Subsystem: NAD Metabolism